Pathway: Glycine, serine and threonine metabolism - Saxibacter everestensis
KEGG pathway sevr00260
Organism: Saxibacter everestensis (Prokaryotes > Bacteria > Actinomycetota > Saxibacter)
Derived from the reference map by orthology, which does not show that the pathway is active here.
Class: Metabolism > Amino acid metabolism

[Threonine biosynthesis, aspartate => homoserine => threonine (module M00018, complete in this genome)]
1) L-Aspartate => 4-Phospho-L-aspartate. ATP + L-Aspartate <=> ADP + 4-Phospho-L-aspartate (R00480, EC 2.7.2.4). Catalysed by aspartate kinase: LWF01_13385.
2) 4-Phospho-L-aspartate => L-Aspartate 4-semialdehyde. L-Aspartate 4-semialdehyde + Orthophosphate + NADP+ <=> 4-Phospho-L-aspartate + NADPH + H+ (R02291, EC 1.2.1.11). Catalysed by aspartate-semialdehyde dehydrogenase: LWF01_13380.
3) L-Aspartate 4-semialdehyde <=> L-Homoserine. L-Homoserine + NAD+ <=> L-Aspartate 4-semialdehyde + NADH + H+ (R01773, EC 1.1.1.3). Catalysed by homoserine dehydrogenase: LWF01_10100. Alternatively: L-Homoserine + NADP+ <=> L-Aspartate 4-semialdehyde + NADPH + H+ (R01775, EC 1.1.1.3). Catalysed by homoserine dehydrogenase: LWF01_10100.
4) L-Homoserine => O-Phospho-L-homoserine. ATP + L-Homoserine <=> ADP + O-Phospho-L-homoserine (R01771, EC 2.7.1.39). Catalysed by homoserine kinase: thrB (LWF01_10090).
5) O-Phospho-L-homoserine => L-Threonine. O-Phospho-L-homoserine + H2O <=> L-Threonine + Orthophosphate (R01466, EC 4.2.3.1). Catalysed by threonine synthase: thrC (LWF01_09730), thrC (LWF01_10095).

[Betaine biosynthesis, choline => betaine (module M00555, complete in this genome)]
1) Choline => Betaine aldehyde. Choline + Oxygen <=> Betaine aldehyde + Hydrogen peroxide (R01022, EC 1.1.3.17). Catalysed by choline oxidase: LWF01_16935.
2) Betaine aldehyde => Betaine. Betaine aldehyde + NAD+ + H2O <=> Betaine + NADH + 2 H+ (R02565, EC 1.2.1.8). Catalysed by betaine-aldehyde dehydrogenase: LWF01_16930, LWF01_18320. Alternatively: Betaine aldehyde + NADP+ + H2O <=> Betaine + NADPH + 2 H+ (R02566, EC 1.2.1.8). Catalysed by betaine-aldehyde dehydrogenase: LWF01_16930, LWF01_18320. Alternatively: Betaine aldehyde + Oxygen + H2O <=> Betaine + Hydrogen peroxide (R08211, EC 1.1.3.17). Catalysed by choline oxidase: LWF01_16935.

[Serine biosynthesis, glycerate-3P => serine (module M00020, complete in this genome)]
1) 3-Phospho-D-glycerate <=> 3-Phosphonooxypyruvate. 3-Phospho-D-glycerate + NAD+ <=> 3-Phosphonooxypyruvate + NADH + H+ (R01513, EC 1.1.1.95). Catalysed by D-3-phosphoglycerate dehydrogenase / 2-oxoglutarate reductase: serA (LWF01_04430).
2) 3-Phosphonooxypyruvate <=> O-Phospho-L-serine. O-Phospho-L-serine + 2-Oxoglutarate <=> 3-Phosphonooxypyruvate + L-Glutamate (R04173, EC 2.6.1.52). Catalysed by phosphoserine aminotransferase: serC (LWF01_02525).
3) O-Phospho-L-serine => L-Serine. O-Phospho-L-serine + H2O <=> L-Serine + Orthophosphate (R00582, EC 3.1.3.3). Catalysed by phosphoserine phosphatase: serB (LWF01_08105).

[Glycine cleavage system (module M00621, complete in this genome)]
1) Glycine + Lipoylprotein <=> [Protein]-S8-aminomethyldihydrolipoyllysine + CO2 (R03425, EC 1.4.4.2). Catalysed by glycine cleavage system P protein (glycine dehydrogenase): gcvP (LWF01_14805).
2) [Protein]-S8-aminomethyldihydrolipoyllysine + Tetrahydrofolate <=> Dihydrolipoylprotein + 5,10-Methylenetetrahydrofolate + Ammonia (R04125, EC 2.1.2.10). Catalysed by glycine cleavage system T protein (aminomethyltransferase): gcvT (LWF01_14800).
3) Dihydrolipoylprotein => Lipoylprotein. Dihydrolipoylprotein + NAD+ <=> Lipoylprotein + NADH + H+ (R03815, EC 1.8.1.4). Catalysed by dihydrolipoyl dehydrogenase: lpdA (LWF01_06965).
4) From the substrate of step 2: Glycine + Tetrahydrofolate => Ammonia + 5,10-Methylenetetrahydrofolate. Glycine + Tetrahydrofolate + NAD+ <=> 5,10-Methylenetetrahydrofolate + Ammonia + CO2 + NADH + H+ (R01221, EC 1.4.1.27). Catalysed by glycine cleavage system P protein (glycine dehydrogenase): gcvP; dihydrolipoyl dehydrogenase: lpdA; glycine cleavage system T protein (aminomethyltransferase): gcvT; glycine cleavage system H protein: gcvH (LWF01_05790), gcvH (LWF01_14795).

[Betaine degradation, bacteria, betaine => pyruvate (module M00975, partly present)]
1) Betaine => N,N-Dimethylglycine. Reaction R13016. No gene is listed for this step.
2) N,N-Dimethylglycine => Sarcosine. Reaction R01564 or R01565 or R13028. No gene is listed for this step.
3) Sarcosine => Glycine. Sarcosine + H2O + Oxygen <=> Glycine + Formaldehyde + Hydrogen peroxide (R00610, EC 1.5.3.1). Catalysed by sarcosine oxidase: solA (LWF01_16470).
4) Glycine <=> L-Serine. 5,10-Methylenetetrahydrofolate + Glycine + H2O <=> Tetrahydrofolate + L-Serine (R00945, EC 2.1.2.1). Catalysed by glycine hydroxymethyltransferase: glyA (LWF01_12155).
5) L-Serine => Pyruvate. L-Serine <=> Pyruvate + Ammonia (R00220, EC 4.3.1.17, 4.3.1.19). Catalysed by L-serine dehydratase: LWF01_14790; threonine dehydratase: LWF01_07235, ilvA (LWF01_11010).

[Further reactions]
* Ectoine => N(alpha)-Acetyl-L-2,4-diaminobutyrate. Ectoine + H2O <=> N(alpha)-Acetyl-L-2,4-diaminobutyrate (R09800, EC 3.5.4.44). Catalysed by ectoine hydrolase: LWF01_14565.
* L-Serine + L-Homocysteine => L-Cystathionine. L-Serine + L-Homocysteine <=> L-Cystathionine + H2O (R01290, EC 4.2.1.22). Catalysed by cystathionine beta-synthase: LWF01_01275.
* 5-Hydroxyectoine <=> (2S,3S)-2-Acetamido-3-hydroxy-4-aminobutyrate. 5-Hydroxyectoine + H2O <=> (2S,3S)-2-Acetamido-3-hydroxy-4-aminobutyrate (R13638, EC 3.5.4.44). Catalysed by ectoine hydrolase: LWF01_14565.
* L-Threonine <=> Glycine. L-Threonine <=> Glycine + Acetaldehyde (R00751, EC 4.1.2.48). Catalysed by threonine aldolase: LWF01_05815.
* Aminoacetone => Methylglyoxal. Aminoacetone + H2O + Oxygen <=> Methylglyoxal + Ammonia + Hydrogen peroxide (R02529, EC 1.4.3.21, 1.4.3.4). Catalysed by monoamine oxidase: LWF01_15740; primary-amine oxidase: LWF01_13100, LWF01_17465.
* Glycine <=> L-Allothreonine. L-Allothreonine <=> Glycine + Acetaldehyde (R06171, EC 4.1.2.48). Catalysed by threonine aldolase: LWF01_05815.
* L-Threonine => 2-Oxobutanoate. L-Threonine <=> 2-Oxobutanoate + Ammonia (R00996, EC 4.3.1.19). Catalysed by threonine dehydratase: LWF01_07235, ilvA.
* L-Serine <=> D-Serine (R00589, EC 5.1.1.10). Catalysed by amino-acid racemase: LWF01_19080.
* L-Serine => L-Cysteine. L-Serine + Hydrogen sulfide <=> L-Cysteine + H2O (R00891, EC 4.2.1.22). Catalysed by cystathionine beta-synthase: LWF01_01275.
* L-Serine => L-Tryptophan. L-Serine + Indoleglycerol phosphate <=> L-Tryptophan + D-Glyceraldehyde 3-phosphate + H2O (R02722, EC 4.2.1.20). Catalysed by tryptophan synthase alpha chain: trpA (LWF01_08510); tryptophan synthase beta chain: trpB (LWF01_08515).
* D-Glycerate => 2-Phospho-D-glycerate. D-Glycerate + ATP <=> 2-Phospho-D-glycerate + ADP (R08572, EC 2.7.1.165). Catalysed by glycerate 2-kinase: LWF01_14225, LWF01_15210.
* 2-Phospho-D-glycerate <=> 3-Phospho-D-glycerate (R01518, EC 5.4.2.11). Catalysed by 2,3-bisphosphoglycerate-dependent phosphoglycerate mutase: LWF01_01880.

[Modules complete in this genome]
* Serine biosynthesis, glycerate-3P => serine (M00020)
* Threonine biosynthesis, aspartate => homoserine => threonine (M00018)
* Betaine biosynthesis, choline => betaine (M00555)
* Glycine cleavage system (M00621)
